Organism: Rattus norvegicus
Source: TargetScanHuman 8.0
Method: default predictions from seed matches in 3' UTRs; a lower score predicts stronger repression; sites lie in this species' sequence aligned to the human 3' UTR, and genes are matched by the human symbol

Cumulative weighted context++ score -0.4 or lower (52):
AC093802.1 Acp5 Bbc3 C10orf35 C11orf80 C4orf48 C5orf38 CLLU1 Cryba2 Csn1s1 Csn2 Cst5 Cystm1 DEFB123 Emc4 Esx1 Fam25a Fcer1a Fdps Foxf2 Gkn1 H1f8 Ifitm1 Ifitm3 Il22ra2
Impdh2 Klk11 Krtap2-4 KRTAP4-1 Krtap8-1 Myl7 Ncbp2 Prm1 Prss22 Rbm42 RP11-204N11.1 Rps17 Rps17-ps14 Rtl3 Scgb1c1 Sct SERPINB4 Slc10a3 Snn Spink6 Spink8 Ssr4 Stx8 Syce3 Tmco2
Tmem205 Trappc6a

Score from -0.4 to -0.2 (175):
Abhd8, AC003102.1, Ada, Adcy4, Aimp2, AL589765.1, Anp32a, Apoa4, Apoc1, Arhgap1, Armcx1, Art3, Bik, Bpifb4, C11orf52, C17orf105, C19orf73, C2orf80, C3orf17, Ca10, Cabs1, Capg, Capn6, Cbx3, Ccdc62,
Cd53, Cd86, Cdc42se2, Cdkn1b, Cep295, Cfp, Cma1, Cnfn, Crip2, Crp, Csrp1, Csta, Ctxn2, Cxcr3, Cyb561, Dhx15, Efna4, Ehbp1, Eif1, Emx2, Entrep3, Esam, Esm1, Etfb, F12,
Fate1, Fezf2, Fga, Fjx1, Fkbp3, Foxo4, Fzd8, Galt, Get3, Gfm2, Gkap1, Gsdmd, Gsk3a, H2az1, Hand2, Hcar2, HCAR3, Hgd, Hipk4, HPR, Ift20, Igsf1, Jmjd7, Josd2, Kcnf1,
Kcnip1, Kcnk4, Kif20b, Krt10, Krt13, Krt27, Krt76, KRTAP10-11, Krtap11-1, Lamtor5, Laptm4a, Lhx3, Lig1, Lima1, Loricrin, Lrrc56, Lrrtm4, Mbtps1, Mcl1, Mycbpap, Myl1, Myoz1, Nedd8, Nkx2-3, Npw,
Nrbf2, Ntf3, Ntsr2, Oc90, Oit3, Otos, Pax9, Pcca, Pigs, Pkd2l1, Plau, Postn, Ppp1r27, Prdm11, Prdx4, Prelid1, Prodh2, Prr16, Prrt4, Prss36, Prtn3, Prxl2c, Qars1, Rabep2, Rell2,
Rem1, Rhog, Rmdn2, RP11-527L4.2, Rpl11, Rpl3, Rpl36a, Rtn4, S100a10, Samm50, Scpep1, Sec24d, Serpina9, Serpinb3, Slc12a4, Slc22a18, Slc22a8, Slc39a4, Snai1, Sox3, Srrm5, Ssna1, STRA13, Sytl1, Tdrd3,
Tefm, Tesk1, Th, Tmem52b, Tnfrsf18, Tppp3, Tprn, Tsc22d3, Tuba1c, Ubap2l, Ube2g1, Ubtd1, Uck1, Ufc1, Unc119, Usp16, Usp33, Utp3, Vcf1, Vim, Vsig1, Whrn, Zcchc12, Zfp36l1, Znf768

Score weaker than -0.2, or not scored (1604):
2510039O18Rikl Abca12 Abca13 Abca2 Abcb9 Abhd13 Abraxas2 Abtb1 Abtb2 AC004381.6 AC010441.1 AC068987.1 AC138655.1 Acadm Acap2 Ace2 Ache Acrv1 Actn2 Actr10 Acvrl1 Adam12 Adam22 Adam28 Adamdec1
Adarb1 Adarb2 Adcy2 Adcy6 Adcyap1r1 Adgrb1 Adgrf2 Adgrl1 Adgrl3 Adnp Adora3 Adra2b Aebp1 AF196779.12 Afap1 Afap1l1 Afm Agbl5 Aggf1 Ago3 Agpat3 Agxt Ahctf1 Ahsa2 Ahsp
Aifm2 Aimp1 Ajuba Ak2 Ak8 Akap6 Akt1 Akt2 Aldh1a2 Aldoa Alg2 Alkbh5 Aloxe3 Alpk3 Alx4 Amd1 Amer2 Amfr Amh Amn Ampd3 Anapc5 Angptl2 Ankh Ankhd1
Ankrd12 Ankrd2 Ankrd28 Ankrd34b Ankrd34c Ankrd46 Ankrd50 Ankzf1 Ano3 Ano8 Ap2b1 Ap2m1 Ap2s1 Ap3m1 Apba1 Aplp1 Aplp2 Apoa2 Aqp12a Aqp2 Aqp5 Aqp7 Arfgef1 Arfgef2 Arhgap31
Arhgef15 Arhgef17 Arhgef18 Arhgef28 Arhgef6 Arhgef9 Arid3b Arid5a Arl13b Arl4c Arl6 Arl8b Armcx2 Armcx3 Armcx4 Armcx6 Arnt2 Arpc5l Asah1 Asb12 Asb13 Asb2 Ascl2 Asprv1 Asxl2
Atg13 Atg14 Atg2a Atp10a Atp11b Atp11c Atp1a2 Atp1b2 Atp1b4 Atp2b2 Atp5f1c Atp5f1e Atp5mf Atp5pb Atp5po Atp6v0d1 Atp6v1c2 Atp6v1g2 Atp9a Atpaf1 Atxn7 Azin1 B3galt4 B3gnt5 B3gnt7
B4galt5 Baalc Bace1 Bach1 Baiap2 Barx1 Baz2b Bbs12 Bcas3 BCAS4 Bcat1 Bckdhb Bcl10 Bclaf1 Bend4 Blzf1 Bmp2k Bmp7 Bora Brsk2 Brwd3 C10orf11 C11orf42 C11orf57 C11orf68
C11orf84 C11orf87 C16orf95 C17orf96 C18orf54 C19orf24 C19orf70 C1orf106 C1orf123 C1orf170 C1orf204 C1orf35 C1ql4 C1qtnf12 C1qtnf4 C20orf194 C20orf96 C22orf23 C2orf16 C2orf68 C2orf82 C3orf52 C6 C6orf15 C6orf47
C8orf37 C9orf114 C9orf169 Cabp2 Cabyr Cacna1f Cacng7 Cacybp Cadps Cadps2 Cald1 Calm1 Calm3 Caln1 Calu Camk1d Camk2n1 Camkk1 Cant1 Capn7 Caprin2 Caskin1 Casp16 Casz1 Cat
Cav3 Cavin1 Cavin3 Cbln1 Cbx2 Ccdc117 Ccdc124 Ccdc160 Ccdc167 Ccdc171 Ccdc3 Ccdc9 Ccm2l Ccn4 Ccnd2 Ccndbp1 Ccng1 Ccnt1 Ccnt2 Cd151 Cd248 Cd2ap Cd3d Cd52 Cd69
Cdc25b Cdc27 Cdc37l1 Cdc42bpa Cdc42bpb Cdc42bpg Cdc42ep2 Cdc42ep3 Cdca7l Cdh18 Cdh7 Cdk12 Cdk6 Cdkal1 Cdkn1a Cds2 Cdsn Cdx2 Cecr2 Celf2 Cenpb Cenpt Cep135 Cep350 Cep57
Cep83 Cers6 Ces4a Cfd Cfl2 Cftr CGB1 Cgnl1 Chi3l1 CHMP4A Chmp5 Chn1 Chp1 Chst10 Cited2 Ciz1 Cldn1 Cldn11 Cldn2 Cldn4 Clec11a Clec16a Clec1b Clec4f Clip2
Clip3 Clmp Clspn Clu Clvs2 Cmc2 Cmpk1 Cmtm4 Cnbp Cnih1 Cnih4 Cnn1 Cnppd1 Cntnap2 Col12a1 Col16a1 Col4a4 Col5a1 Col8a2 Commd10 Cops8 Coq10b Cox7a2 Cox8a Cpa4
Cplx1 Cpm Cpvl Crispld2 Crkl Crnn Cryaa Crybb3 Csdc2 Cse1l Csgalnact2 Csrnp1 Csrp3 Ctbp2 Ctbs CTC-360G5.8 CTC-432M15.3 Ctc1 CTD-2616J11.4 Ctnnbip1 Ctrc Ctsb Ctsf Ctsh Cttnbp2
Cul3 Cul4b Cxadr Cxcl13 Cyb5b Cyb5d1 Cyb5r4 CYP2D6 Cyp2s1 Cyp46a1 Cyp7b1 Cyyr1 Dab2 Dars1 Dbn1 Dcaf10 Dcaf11 Dcaf8 Dcakd Dcdc2a Dcdc2b Dclk2 Dctn3 Dcun1d1 Dcun1d5
Dcx Dcxr Dda1 Ddb2 Ddi2 Ddit4l Ddn Ddx5 Ddx6 Dedd2 Dek Dennd1a Dennd1c Dennd2b Des Desi1 Dffb Dgat1 Dgkg Dgkh Diaph2 Diras1 Dll4 Dmd Dnaja2
Dnajc4 Dnlz Doc2a Dok4 Dpagt1 Dpep1 Dpp8 Dr1 Drc5 Drgx Dsp Dtnbp1 Dtx2 Dtx4 Dus1l Dus2 Dusp2 Dvl3 Dync1li2 Dynlt4 Dynlt5 Dyrk2 E2f3 Ebf4 Ecel1
Ech1 Edar Ednrb Eef1a2 Eeig2 Efemp1 Efemp2 Efr3a Efs Ehbp1l1 Ehmt1 Ehmt2 Eif1b Eif2b2 Eif4a2 Eif4g2 Elane Elavl1 Elavl2 Elf3 Elfn2 Elk3 Elmo2 Eln Elovl4
Emc9 Emcn Eme1 Emid1 Emilin2 Eml3 Enc1 Endod1 Eng Enox1 Entpd7 Epb41 Epb41l1 Ephx2 Eps8 Epx Erbb4 Erf Eri2 Ero1a Esyt2 Etnk1 Etv5 Etv6 Exoc5
Eya4 F2 F9 Fabp3 Fam120b Fam13a Fam168b Fam20c Fam221b Fam81a Fam8a1 Fancm Fat2 Faxc Fbn1 Fbxl17 Fbxl20 Fbxo11 Fbxo2 Fbxo22 Fbxo3 Fbxo32 Fbxo36 Fbxo41 Fcer1g
Fdx2 Fen1 Fgf10 Fgf5 Fgfr1 Fgg Fhip2b Fhl2 Fhl3 Fibin Fkbp4 Flcn Flg2 Fmod Fmr1 Fndc4 Fnip1 Fnip2 Fos Fosb Foxf1 Foxk2 Foxn1 Foxn4 Foxp3
Frmd4b Frmd6 Frs2 Fstl1 Fstl4 FTHL17 Fut9 Fxyd1 G3bp1 G6pc2 G6pc3 Gab2 Gabarap Gabbr1 Gabpb1 Gabra6 Gadd45g Ganab Gapdh Gapvd1 Garem1 Garin1a Gbe1 Gbx2 Gchfr
Gdap1 Gdap1l1 Gdf11 GDF5OS Gdi1 Get4 Gfpt1 Gfra2 Gfus Ggact Ggcx Ggn Ghrh Gjb3 Gjb4 Gjd2 Gk Gli3 Glis2 Glra2 Glrx2 Gltp Gmppb Gmpr Gna12
Gnao1 Gnat1 Gnb4 Gng4 Gnpnat1 Golga3 Golga7b Golim4 Golt1b Got2 Gpat4 Gpd2 Gpr137 Gpr153 Gpr155 Gpr26 Gpr3 Gpr37 Gpr37l1 Gpr61 Gpr83 Gprasp1 Gprasp2 Gprc5a Gpx2
Gramd1c Gramd2b Grik4 Grina Grm7 Grp Grsf1 Gsc Gsg1l Gsk3b Gstm3 Gucy1a2 Gucy1b1 Gxylt1 H2aj H3f3b H6pd Haao Hacl2 Hapln2 Hapln4 Hars1 Hcn2 Hcn4 Hcrt
Hdx Hectd4 Hecw1 Heg1 Hells Helz Hepacam Herc3 Herpud1 Herpud2 Hic1 Hid1 Hif1a Hilpda Hip1r Hipk1 Hirip3 HLA-DQA1 HLA-DQA2 Hltf Hmox2 Hnrnpa1 Hnrnpa3 Hnrnpc Hnrnpl
Hnrnpr Hnrnpu Hnrnpul1 Hook1 Hoxa2 Hoxb1 Hoxb8 Hoxd11 Hoxd9 Hpgd Hps1 Hspa5 Hspb6 Htr6 Hyou1 Ibtk Ide Ier3ip1 Ift74 Igf2r Iglon5 Igsf11 Il10ra Il1rn Ilk
Imp3 Impa2 Impact Inafm1 Inf2 Inha Inka2 Inpp1 Inppl1 Insl5 Insyn2b Ints6 Ipo5 Iqcf6 Ireb2 Irf2bp1 Irf3 Irs1 Irx5 Islr2 Ism2 Isyna1 Itga5 Itih3 Itpkc
Itpripl1 Itsn1 Jagn1 Jakmip2 Kat2a Kat7 Kazald1 Kbtbd13 Kcmf1 Kcnc4 Kcnd1 Kcnh1 Kcnip2 Kcnj11 Kcnj15 Kcnj6 Kcnj9 Kcnk1 Kcnk10 Kcnk12 Kcnk15 Kcnk5 Kcnn3 Kdm4a Kdm7a
Kgd4 Khdrbs1 Khdrbs2 KIAA0430 KIAA0556 KIAA1211 KIAA1429 Kiaa1549 KIAA1549L Kidins220 Kif17 Kif2c Kif3c Kiss1 Kitlg Klf10 Klf11 Klf15 Klhdc10 Klhl13 Klhl17 Klhl23 Klhl28 Kmt5b Kpna1
Kpna4 Kprp Krt1 Krt14 Krt23 Krt24 Krt25 Krt34 Krt35 Krt36 Krt4 Krt5 Krt71 Krt72 Krt77 Krt78 Krt79 Krt81 Krt82 Krt83 Krt85 Krt86 Krtap19-5 Krtdap Kxd1
Ky Lancl1 Laptm5 Large1 Lbp Lbx1 Lck LCN15 Ldb1 Ldlrad4 Ldoc1 Leprotl1 Lgals1 Lgi4 Lgsn Lhb Lhfpl1 Lhpp Lingo1 Lipa Lmbr1l Lmcd1 Lmf2 Lmod3 Lmtk2
Lpgat1 Lpo Lpp Lratd1 Lratd2 Lrch4 Lrig2 Lrp3 Lrrc20 Lrrc3 LRRC3DN Lrrc40 Lrrc46 Lrrc7 Lrrn1 Lrtm2 Lsamp Lsm12 Lta Ltbp3 Lurap1l Luzp1 Lypd3 Maf1 Mafg
Mafk Magt1 Maml1 Man2c1 Mansc1 Map1a Map1lc3b Map3k3 Map3k4 Mapk11 Mapk15 Mapk8ip2 Mapkbp1 Marchf7 Marchf8 Mark4 Masp2 Mastl Matr3 Maz Mb Mbd2 Mbnl1 Mboat2 Mbtps2
Mcfd2 Mdga1 Mdga2 Mdh2 Mdk Med16 Med27 Mef2c Mef2d Mepce Mettl9 Mfap4 Mfhas1 Mgat5 Mia3 Mical1 Mical3 Mien1 Mindy2 Mipol1 Mlana Mlc1 Mllt3 Mlx Mlxip
Mmgt1 Mmp16 Mn1 Mobp Mpc1 Mphosph9 Mpped1 Mrpl24 Mrpl47 Mrpl52 Mrps18b Mrps21 Mrps25 Ms4a12 Msl2 Msln Msn Mta3 Mtpap Mtx3 Mustn1 Mybpc3 Mycbp Myh10 Myh9
Myo16 Myo1d Myo1f Myo7b Mypop Mzf1 N4bp1 Naa10 Nacad Nadk Nars1 Nasp Nat10 Nat8l Nav1 Nav2 Ncam1 Ncdn Nckap5 Ncoa7 Ndfip2 Ndrg1 Ndrg2 Ndufv1 Necab3
Nefm Negr1 Nek8 Neurl4 Neurod2 Neurod4 Nfasc Nfatc2 Nfic Nfil3 Nfix Nherf2 Niban1 Niban2 Nicn1 Ninj1 Nipal1 Nkap Nkiras2 Nkpd1 Nkx6-2 Nln Nlrc5 NME1-NME2 Nme2
Nme8 Nop53 Nop56 Notch1 Nova1 Npm2 Npy4r Nr5a2 Nr6a1 Nrep Nrf1 Nrg2 Nrgn Nrxn3 Nsf Nsun4 Nt5e Ntn5 Ntsr1 Nucb2 Nudcd3 Nudt21 Numbl Nup153 Nup160
Nup50 Nup98 Nupr1 Nutf2 Nynrin Oaz2 Ociad2 Ocm Odad3 Ola1 Omp Opcml Osbpl7 Oser1 Osgin2 Otop2 Otub1 Otud3 Otud5 Otud7b Oxsr1 P2rx1 P2ry1 P3h3 Pabpc4
Pacs1 Pacs2 Pacsin2 Padi2 Pak1 Palld Palm2akap2 Panx2 Pappa Papss1 Paqr4 Parp8 Pawr Pax3 Pax8 Paxbp1 Pc Pcdh1 Pcmtd2 Pcnp Pcp4l1 Pdcd10 Pdcd6 Pde1b Pdgfd
Pdgfra Pdhb Pdia3 Pdik1l Pdk3 Pds5a Pds5b Pear1 Pef1 Peg3 Pelp1 Perp Pex3 Pfdn1 Pfkfb3 Pglyrp1 Pgp Phactr2 Phb1 Phb2 Phex Phf3 Phf6 Phldb1 Phlpp2
Phyhip Pi15 Pias2 Pik3r1 Pik3r3 Pik3r6 Pip4k2c Pja2 Pkm Pkp1 Pla2g15 Plcb3 Plekha6 Plekhh1 Plekhm3 Plekho2 Plin4 Plrg1 Pmepa1 Pmp2 Pnck Pnisr Pnliprp1 Pnma3 Pnp
Pnpla6 Pnpt1 Pogz Pold4 Poldip2 Polh Polr2c Polr3d Ppfia1 Ppfia2 Ppfia4 Ppip5k1 Ppm1a Ppm1d Ppm1f Ppp1r13b Ppp1r21 Ppp1r37 Ppp1r3b Ppp1r9a Ppp2r2c Ppp2r2d Ppp3ca Ppp3r1 Ppp4r2
Ppp6c Ppp6r2 Pradc1 Praf2 Prdm16 Prdx2 Prickle2 Prima1 Prkab1 Prkaca Prkar2b Prkcsh Prkn Prlr Prmt1 Prmt3 Prmt8 Prnd Prodh1 Prpf38b Prps2 Prr19 Prrx1 Psd4 Psenen
Pskh1 Psmb8 Psmc1 Psmc4 Psmd10 Psmd11 Psme1 Pspc1 Ptbp1 Ptbp2 Ptgdr2 Ptgfrn Ptk7 Ptp4a3 Ptpn1 Ptpn2 Ptpn5 Ptprm Ptprt Ptrh2 Pttg1ip Purb Pwwp2a Pxmp4 Pxn
Qtrt2 Rab33b Rab35 Rab3c Rab6b Rabgef1 Rac3 Rai1 Ranbp6 Rap1b Rap1gap2 Rapgef6 Rasa1 Rasef Rasgef1a Rasl11b Rassf6 Rassf7 Rassf8 Raver2 Rbfox1 Rbl2 Rbm12 Rbm27 Rbm33
Rbm41 Rbm46 Rbms1 Rbms3 Rbp1 Rcn3 Rcvrn Rdh10 Rdx Reep2 Relb Rem2 Rflnb Rftn1 Rfx1 Rfx3 Rfxank Ric3 Rimbp2 Ripk4 Rlf Rlim Rmnd5a Rnase12 Rnaseh2c
Rnasek Rnasel Rnf130 Rnf144b Rnf149 Rnf150 Rnf180 Rnf25 Rnf31 Rnf4 Rom1 RP11-178L8.4 Rpap2 Rpl41 Rpl9 Rplp1 Rpp25 Rps27 Rps27l Rragc Rsbn1l Rspo3 Rtl5 Runx2 Rusc1
Rwdd4 S1pr2 Samd5 Samd9l Sap25 Sar1b Sars2 Sash3 Satb1 Satb2 Sbno1 Sc5d SCD5 Scgb1a1 Scn2b Scn3b Scnn1a Scrn1 Sdr39u1 Sec24a Sec63 Selplg Sema6b Senp3 Septin2
Serinc2 Serp1 Serpina5 Serpinb1a Serpinb5 Serpinf1 Sesn1 Sesn3 Sestd1 SETD9 Sez6l2 Sf1 Sfn Sft2d2 Sfxn3 Sgcb Sgcg Sgsm2 Sgtb Sh3rf2 Shc3 Shisa9 Shroom4 Sim2 Sipa1l1
Skp1 Slain2 Slamf9 Slc16a10 Slc16a3 Slc16a6 Slc17a7 Slc1a1 Slc1a2 Slc1a3 Slc1a5 Slc22a14 Slc22a17 Slc22a3 Slc24a4 Slc25a16 Slc25a34 Slc2a5 Slc30a3 Slc30a4 Slc35a1 Slc36a1 Slc36a4 Slc39a11 Slc43a2
Slc45a4 Slc4a1 Slc4a5 Slc5a8 Slc6a16 Slc6a17 Slc6a8 Slc7a6 Slc7a7 Slc8a1 Slit2 SLX1A Slx4 Smarca5 Smc1a Smc2 Smg1 Smg6 Smim17 Smim3 Smurf1 Smurf2 Smyd5 Snd1 Snrpb2
Snrpf Snx30 Sorcs2 Sorl1 Sox11 Sp1 Sp3 Spata17 Spata21 Spcs2 Sphk2 Sphkap Spocd1 Spock1 Sppl2a Spryd3 Sra1 Srbd1 Srebf2 Srf Srl Srsf1 Srsf6 Srsf7 Ssbp2
Ssbp3 Ssbp4 Ssc4d Sstr3 Ssx2ip St3gal3 St6galnac2 St7l St8sia2 Stab2 Stac Stag3 Stard10 Stat5b Stau1 Stc2 Stim1 Stk11 Stk24 Stk25 Stk33 Stk40 Stmn4 Ston1 Stradb
Strn3 Strn4 Stx16 Stx17 Stxbp5l Styk1 Sulf2 Supt4h1 Supt5h Suv39h1 Sv2a Swt1 Syde1 Syncrip Syngr3 Synj2bp Synpo Syt1 Sytl4 Tac3 Tagap Tapt1 Tas2r114 Tbc1d1 Tbc1d15
Tbc1d19 Tbc1d4 Tbx15 Tbx19 Tbx3 Tcea1 Tcerg1 Tdrd9 Tef Tent4b Tent5b Tent5c Tex261 Tfap2b Tfpt Tfr2 Tg Tgm7 Thbs1 Thoc1 Thsd4 Thy1 Tial1 Tigd2 Timm10b
Timm17a Timm50 Timp2 Tln1 Tmed1 TMEM110-MUSTN1 Tmem115 Tmem170a Tmem170b Tmem184a Tmem201 Tmem220 Tmem234 Tmem252 Tmem258 Tmem33 Tmem81 Tmem82 Tmem97 Tmf1 Tmpo Tmprss11d Tmprss9 Tnik Tnks
Tnni2 Tnp1 Tom1l2 Top1 Tp53 Tpbg Tpd52 Tpd52l2 Tpm3 Traf7 Tram2 Trappc3 Trib2 Trim26 Trim41 Trim44 Trim47 Trim54 Trim9 Trpm3 Trpm7 Trpv4 Tsc22d1 Tsen34 Tspan15
Tspan17 Tspan3 Tspan33 Tspan6 Tssk6 Ttc23l Ttc36 Ttll12 Tubb5 Tulp1 Tusc2 Tut1 Twist1 Txn1 Txn2 Txnl1 Uba7 Ubac2 Ubash3a Ube2d3 Ube2e2 Ube2e3 Ube2k Ube2z Ube3a
Ubn1 Ubp1 Ubqlnl Ubxn10 Ubxn7 Ucp1 Uggt1 Upk2 Uqcc2 Uqcrc1 Uqcrc2 Uqcrq Urb2 Usf2 Usp1 Usp10 Usp15 Usp28 Usp30 Usp36 Usp47 Usp48 Vac14 Vamp2 Vapa
Vapb Vat1 Vcl Vcpip1 Vezf1 Vgll3 Vipr1 Vipr2 Vkorc1 Vps28 Vps36 Vps37d Vps8 Vsig10l Vsig8 Vstm2b Vtn Vwa5b2 Vwf Wdr45 Wdr47 Wfdc2 Wfdc3 Wnk4 Wnt2
Wnt7b Wrnip1 Wwc1 Wwp2 Xiap Xrn1 Xrra1 Yaf2 Yeats2 Yif1b Ylpm1 Ythdf2 Ythdf3 Ywhaz Yy1 Zbtb20 Zbtb4 Zbtb47 Zbtb48 Zbtb7a Zc2hc1a Zc3h15 Zc3h3 Zc3h6 Zdhhc14
Zdhhc3 Zfp24 Zfp335 Zfp341 Zfp36l2 Zfp423 Zfp496 Zfp516 Zfp574 Zfp580 Zfp618 Zfp652 Zfp654 Zfp777 Zftraf1 Zfyve26 Zfyve27 Zhx2 Zkscan1 Zmat2 Zmat4 ZNF275 ZNF281 ZNF286B ZNF385A
ZNF385B Znf750 ZNF804B Zranb1

microRNA family: miR-325-3p (seed UUAUUGA)
Members: rno-miR-325-3p UUUAUUGAGCACCUCCUAUCAA
